MapMan bin: Cell cycle organisation > mitosis and meiosis > chromatin condensation > condensin I complex > component CAP-G
Species: Olea europaea
Database: MapMan bin assignment (PLAZA 5.0)
Identifier: 13.3.1.2.2
Parent bin: Cell cycle organisation > mitosis and meiosis > chromatin condensation > condensin I complex

Genes assigned to this bin (2):
- Oeu012492.1
- Oeu012494.1
